A KEGG organism pathway
Organism: Bartonella machadoae (Prokaryotes > Bacteria > Alphaproteobacteria > Bartonella)
The steps and any description are KEGG's general ones. This genome's genes are matched to them by orthology.

[Reaction sequence 1 (genes listed for only part of it)]
(1) D-Erythrose 4-phosphate <=> 4-Phospho-D-erythronate. Reaction R01825. No gene is listed for this step.
(2) 4-Phospho-D-erythronate <=> 2-Oxo-3-hydroxy-4-phosphobutanoate. Reaction R04210. No gene is listed for this step.
(3) 2-Oxo-3-hydroxy-4-phosphobutanoate <=> O-Phospho-4-hydroxy-L-threonine. O-Phospho-4-hydroxy-L-threonine + 2-Oxoglutarate <=> 2-Oxo-3-hydroxy-4-phosphobutanoate + L-Glutamate (R05085, EC 2.6.1.52). Catalysed by phosphoserine aminotransferase: LNM86_01840.
(4) O-Phospho-4-hydroxy-L-threonine => 2-Amino-3-oxo-4-phosphonooxybutyrate. O-Phospho-4-hydroxy-L-threonine + NAD+ <=> 2-Amino-3-oxo-4-phosphonooxybutyrate + NADH + H+ (R05681, EC 1.1.1.262). Catalysed by 4-hydroxythreonine-4-phosphate dehydrogenase: pdxA (LNM86_07355).
(5) 2-Amino-3-oxo-4-phosphonooxybutyrate => 3-Amino-2-oxopropyl phosphate. 2-Amino-3-oxo-4-phosphonooxybutyrate <=> 3-Amino-2-oxopropyl phosphate + CO2 (R07406, EC 1.1.1.262). Catalysed by 4-hydroxythreonine-4-phosphate dehydrogenase: pdxA.
(6) 3-Amino-2-oxopropyl phosphate => Pyridoxine phosphate. 3-Amino-2-oxopropyl phosphate + 1-Deoxy-D-xylulose 5-phosphate <=> Pyridoxine phosphate + Orthophosphate + 2 H2O (R05838, EC 2.6.99.2). Catalysed by pyridoxine 5-phosphate synthase: LNM86_04395.
(7) Pyridoxine phosphate => Pyridoxal phosphate. Pyridoxine phosphate + Oxygen <=> Hydrogen peroxide + Pyridoxal phosphate (R00278, EC 1.4.3.5). Catalysed by pyridoxamine 5'-phosphate oxidase: pdxH (LNM86_04180).

[Further reactions]
* O-Phospho-4-hydroxy-L-threonine => 4-Hydroxy-L-threonine. O-Phospho-4-hydroxy-L-threonine + H2O <=> 4-Hydroxy-L-threonine + Orthophosphate (R05086, EC 4.2.3.1). Catalysed by threonine synthase: thrC (LNM86_03245).
* Pyridoxine <=> Pyridoxal. Pyridoxine + Oxygen <=> Pyridoxal + Hydrogen peroxide (R01711, EC 1.4.3.5). Catalysed by pyridoxamine 5'-phosphate oxidase: pdxH.
* Pyridoxamine phosphate => Pyridoxal phosphate. Pyridoxamine phosphate + H2O + Oxygen <=> Pyridoxal phosphate + Ammonia + Hydrogen peroxide (R00277, EC 1.4.3.5). Catalysed by pyridoxamine 5'-phosphate oxidase: pdxH.
* Pyridoxamine <=> Pyridoxal. Pyridoxamine + H2O + Oxygen <=> Pyridoxal + Ammonia + Hydrogen peroxide (R01710, EC 1.4.3.5). Catalysed by pyridoxamine 5'-phosphate oxidase: pdxH.

This pathway is Vitamin B6 metabolism - Bartonella machadoae.
KEGG pathway bmac00750
Class: Metabolism > Metabolism of cofactors and vitamins
